MapMan bin: Multi-process regulation > circadian clock system > evening element regulation > Evening Complex (EC)
Species: Sequoiadendron giganteum
Database: MapMan bin assignment (PLAZA 5.0)
Identifier: 27.1.6.3
Parent bin: Multi-process regulation > circadian clock system > evening element regulation
Child terms with annotated genes: Multi-process regulation > circadian clock system > evening element regulation > Evening Complex (EC) > component LUX (2); Multi-process regulation > circadian clock system > evening element regulation > Evening Complex (EC) > component ELF3 (3); Multi-process regulation > circadian clock system > evening element regulation > Evening Complex (EC) > component ELF4 (3)

Multi-process regulation > circadian clock system > evening element regulation > Evening Complex (EC) > component LUX (2):
SEGI_10072, SEGI_26935

Multi-process regulation > circadian clock system > evening element regulation > Evening Complex (EC) > component ELF3 (3):
SEGI_29795, SEGI_21968, SEGI_02074

Multi-process regulation > circadian clock system > evening element regulation > Evening Complex (EC) > component ELF4 (3):
SEGI_02436, SEGI_17460, SEGI_20948
